Oxidative Phosphorylation in Corynebacterium ulceribovis DSM 45146
Subsystem of EMBL GEMs Corynebacterium ulceribovis DSM 45146, a genome-scale metabolic model of Corynebacterium ulceribovis DSM 45146. It holds 18 reactions and 23 genes.
The model file names no subsystems; reactions are grouped by the subsystem or pathway that their identifiers have in BiGG, VMH, KEGG or MetaCyc, so a group may be only a fragment of its pathway.

- ATP [cytosol] + H2O [cytosol] + Calcium [extracellular space] -> ADP [cytosol] + Calcium [cytosol] + H+ [cytosol] + Phosphate [cytosol]. Calcium transport via ABC system (EC 3.6.3.8), encoded by WP_018023598.1.
- 2 H+ [cytosol] + 0.5 O2 [cytosol] + Ubiquinol-8 [cytosol] -> H2O [cytosol] + Ubiquinone-8 [cytosol] + 2 H+ [extracellular space]. Cytochrome oxidase bd (ubiquinol-8: 2 protons), encoded by WP_018024775.1 and WP_018024776.1 and WP_018024778.1 and WP_083880016.1.
- 4 H+ [cytosol] + 0.5 O2 [cytosol] + Ubiquinol-8 [cytosol] -> H2O [cytosol] + Ubiquinone-8 [cytosol] + 4 H+ [periplasm]. Cytochrome oxidase bo3 (ubiquinol-8: 4 protons) (periplasm), no gene assigned.
- L-Lactate + Ubiquinone-8 -> Pyruvate + Ubiquinol-8 in the cytosol. L-Lactate dehydrogenase (ubiquinone) (EC 1.1.2.3), encoded by WP_018023649.1 and WP_018023650.1 and WP_018023651.1.
- H2O + Pyruvate + Ubiquinone-8 -> Acetate + CO2 + Ubiquinol-8 in the cytosol. Pyruvate oxidase, encoded by WP_018024224.1.
- L-Lactate + Menaquinone 8 -> Menaquinol 8 + Pyruvate in the cytosol. L-Lactate dehydrogenase (menaquinone) (EC 1.1.2.3), encoded by WP_018023649.1 and WP_018023650.1 and WP_018023651.1.
- H+ + Menaquinone 8 + Nicotinamide adenine dinucleotide - reduced -> Menaquinol 8 + Nicotinamide adenine dinucleotide in the cytosol. NADH dehydrogenase (menaquinone-8 & 0 protons), encoded by WP_018024136.1.
- H+ + Nicotinamide adenine dinucleotide - reduced + Ubiquinone-8 -> Nicotinamide adenine dinucleotide + Ubiquinol-8 in the cytosol. NADH dehydrogenase (ubiquinone-8 ), encoded by WP_018024136.1.
- H+ + Nicotinamide adenine dinucleotide phosphate - reduced + Ubiquinone-8 -> Nicotinamide adenine dinucleotide phosphate + Ubiquinol-8 in the cytosol. NADPH Quinone Reductase (Ubiquinone-8), encoded by WP_018025105.1.
- Nicotinamide adenine dinucleotide + Nicotinamide adenine dinucleotide phosphate - reduced -> Nicotinamide adenine dinucleotide - reduced + Nicotinamide adenine dinucleotide phosphate in the cytosol. NAD transhydrogenase (EC 1.6.1.3), encoded by WP_018024627.1 and WP_018024628.1.
- H+ + Nicotinamide adenine dinucleotide phosphate - reduced + Ubiquinone -> Nicotinamide adenine dinucleotide phosphate + Ubiquinol in the cytosol. QRr, encoded by WP_018025167.1.
- Nicotinamide adenine dinucleotide - reduced [cytosol] + Nicotinamide adenine dinucleotide phosphate [cytosol] + 2 H+ [extracellular space] -> 2 H+ [cytosol] + Nicotinamide adenine dinucleotide [cytosol] + Nicotinamide adenine dinucleotide phosphate - reduced [cytosol]. NAD(P) transhydrogenase (EC 1.6.1.1), encoded by WP_018024627.1 and WP_018024628.1.
- Nicotinamide adenine dinucleotide - reduced [cytosol] + Nicotinamide adenine dinucleotide phosphate [cytosol] + 2 H+ [periplasm] -> 2 H+ [cytosol] + Nicotinamide adenine dinucleotide [cytosol] + Nicotinamide adenine dinucleotide phosphate - reduced [cytosol]. NAD(P) transhydrogenase (periplasm) (EC 1.6.1.1), encoded by WP_018024627.1 and WP_018024628.1.
- H+ + Nicotinamide adenine dinucleotide phosphate - reduced + Oxidized thioredoxin -> Nicotinamide adenine dinucleotide phosphate + Reduced thioredoxin in the cytosol. Thioredoxin reductase (NADPH) (EC 1.8.1.9), encoded by WP_018025026.1 or WP_018025054.1.
- 2 H+ [cytosol] + 2 Ferricytochrome c [cytosol] + Ubiquinol [cytosol] -> 2 H+ [extracellular space] + 2 Ferrocytochrome c C42H53FeN8O6S2 [cytosol] + Ubiquinone [cytosol]. CYO1a, encoded by WP_018024584.1 and WP_018024585.1 and WP_040428273.1.
- 0.5 O2 + 2 Ferrocytochrome c C42H53FeN8O6S2 -> H2O + 2 Ferricytochrome c in the cytosol. CYO1b, encoded by WP_018023992.1 and WP_018024386.1 and WP_018024579.1 and WP_018024587.1.
- 2-Demethylmenaquinol 8 [cytosol] + Dimethyl sulfoxide [extracellular space] -> 2-Demethylmenaquinone 8 [cytosol] + Dimethyl sulfide [extracellular space] + H2O [extracellular space]. Dimethyl sulfoxide reductase (Demethylmenaquinol 8), no gene assigned.
- 2-Demethylmenaquinone 8 + H+ + Nicotinamide adenine dinucleotide - reduced -> 2-Demethylmenaquinol 8 + Nicotinamide adenine dinucleotide in the cytosol. NADH dehydrogenase (demethylmenaquinone-8 & 0 protons), encoded by WP_018024136.1.

Genes: WP_018023598.1, WP_018024584.1, WP_018024585.1, WP_040428273.1, WP_018023992.1, WP_018024386.1, WP_018024579.1, WP_018024587.1, WP_018024775.1, WP_018024776.1, WP_018024778.1, WP_083880016.1, WP_018023649.1, WP_018023650.1, WP_018023651.1, WP_018024136.1, WP_018025105.1, WP_018024627.1, WP_018024628.1, WP_018024224.1, WP_018025167.1, WP_018025026.1, WP_018025054.1